Organism: Serendipita vermifera MAFF 305830. Proteins placed by automatic annotation (unreviewed entries).

Other members. Genes: M408DRAFT_15734 (A0A0C2WU99), M408DRAFT_283359 (A0A0C3AD57)

Pathway: L-lysine degradation via saccharopine pathway (amino-acid degradation) in Serendipita vermifera MAFF 305830.
